Response to salinity

Organism: Lathyrus sativus
Source: Plant Reactome R-LST-9638808

Inferred computationally, by protein orthology, from the curated rice pathway; names of forms and residue numbers follow that pathway's proteins.

Parent pathway: Responses to stimuli: abiotic stimuli and stresses
Contains the pathways:
- Abscisic acid (ABA) mediated signaling
- TF network involved in salinity response

Members (sub-pathways included) (35): gene-LATHSAT_LOCUS10578, gene-LATHSAT_LOCUS12327, gene-LATHSAT_LOCUS12768, gene-LATHSAT_LOCUS14803, gene-LATHSAT_LOCUS14998, gene-LATHSAT_LOCUS15871, gene-LATHSAT_LOCUS16258, gene-LATHSAT_LOCUS16969, gene-LATHSAT_LOCUS17360, gene-LATHSAT_LOCUS1739, gene-LATHSAT_LOCUS19465, gene-LATHSAT_LOCUS19702, gene-LATHSAT_LOCUS20349, gene-LATHSAT_LOCUS20427, gene-LATHSAT_LOCUS21059, gene-LATHSAT_LOCUS21401, gene-LATHSAT_LOCUS22701, gene-LATHSAT_LOCUS28349, gene-LATHSAT_LOCUS29373, gene-LATHSAT_LOCUS29648, gene-LATHSAT_LOCUS30759, gene-LATHSAT_LOCUS30801, gene-LATHSAT_LOCUS3108, gene-LATHSAT_LOCUS4396, gene-LATHSAT_LOCUS4737, gene-LATHSAT_LOCUS4838, gene-LATHSAT_LOCUS6023, gene-LATHSAT_LOCUS6800, gene-LATHSAT_LOCUS7413, gene-LATHSAT_LOCUS742, gene-LATHSAT_LOCUS8200, gene-LATHSAT_LOCUS8389, gene-LATHSAT_LOCUS844, gene-LATHSAT_LOCUS8841, gene-LATHSAT_LOCUS9867